L-histidine biosynthesis in Desulfoglaeba alkanexedens ALDC

Class: Amino-acid biosynthesis. Proteins placed by automatic annotation (unreviewed entries).

Sub-pathway: L-histidine from 5-phospho-alpha-D-ribose 1-diphosphate
Step 1 of 9: ATP phosphoribosyltransferase (EC 2.4.2.17). Genes: hisG (FDQ92_12010, A0A4P8L6S6)
  1-(5-phospho-beta-D-ribosyl)-ATP + diphosphate = 5-phospho-alpha-D-ribose 1-diphosphate + ATP [RHEA:18473]
Step 3 of 9: phosphoribosyl-AMP cyclohydrolase (EC 3.5.4.19); phosphoribosyl-ATP diphosphatase (EC 3.6.1.31). Genes: hisI (FDQ92_12015, A0A4P8L4C3)
  1-(5-phospho-beta-D-ribosyl)-5'-AMP + H2O = 1-(5-phospho-beta-D-ribosyl)-5-[(5-phospho-beta-D-ribosylamino)methylideneamino]imidazole-4-carboxamide [RHEA:20049]
  1-(5-phospho-beta-D-ribosyl)-ATP + H2O = 1-(5-phospho-beta-D-ribosyl)-5'-AMP + diphosphate + H(+) [RHEA:22828]
Step 4 of 9: 1-(5-phosphoribosyl)-5-[(5-phosphoribosylamino)methylideneamino]imidazole-4-carboxamide isomerase (EC 5.3.1.16). Genes: hisA (FDQ92_12595, A0A4P8L710)
  1-(5-phospho-beta-D-ribosyl)-5-[(5-phospho-beta-D-ribosylamino)methylideneamino]imidazole-4-carboxamide = 5-[(5-phospho-1-deoxy-D-ribulos-1-ylimino)methylamino]-1-(5-phospho-beta-D-ribosyl)imidazole-4-carboxamide [RHEA:15469]
Step 5 of 9: imidazole glycerol-phosphate synthase (EC 4.3.2.10); glutaminase (EC 3.5.1.2). Genes: hisF (FDQ92_14055, A0A4P8L7M9)
  5-[(5-phospho-1-deoxy-D-ribulos-1-ylimino)methylamino]-1-(5-phospho-beta-D-ribosyl)imidazole-4-carboxamide + L-glutamine = D-erythro-1-(imidazol-4-yl)glycerol 3-phosphate + 5-amino-1-(5-phospho-beta-D-ribosyl)imidazole-4-carboxamide + L-glutamate + H(+) [RHEA:24793]
  L-glutamine + H2O = L-glutamate + NH4(+) [RHEA:15889]
Step 6 of 9: imidazoleglycerol-phosphate dehydratase (EC 4.2.1.19). Genes: hisB (FDQ92_04690, A0A4P8L1H5)
  D-erythro-1-(imidazol-4-yl)glycerol 3-phosphate = 3-(imidazol-4-yl)-2-oxopropyl phosphate + H2O [RHEA:11040]
Step 7 of 9: histidinol-phosphate transaminase (EC 2.6.1.9). Genes: hisC (FDQ92_08295, A0A4P8L8F5)
  L-histidinol phosphate + 2-oxoglutarate = 3-(imidazol-4-yl)-2-oxopropyl phosphate + L-glutamate [RHEA:23744]
Step 9 of 9: histidinol dehydrogenase (EC 1.1.1.23). Genes: hisD (FDQ92_03330, A0A4P8L878)
  L-histidinol + 2 NAD(+) + H2O = L-histidine + 2 NADH + 3 H(+) [RHEA:20641]
